A KEGG organism pathway
Organism: Nocardia mangyaensis (Prokaryotes > Bacteria > Actinomycetota > Nocardia)
Genes are placed on KEGG's reference pathway by orthology. The organism may not use every step.

[Reaction sequence 1]
(1) UDP-glucose <=> UDP-alpha-D-galactose (R00291, EC 5.1.3.2). Catalysed by UDP-glucose 4-epimerase: BOX37_20580, BOX37_29605.
(2) UDP-alpha-D-galactose <=> UDP-alpha-D-galactofuranose (R00505, EC 5.4.99.9). Catalysed by UDP-galactopyranose mutase: BOX37_00710.

[Further reactions]
- alpha-D-Galactose => alpha-D-Galactose 1-phosphate. ATP + alpha-D-Galactose <=> ADP + alpha-D-Galactose 1-phosphate (R01092, EC 2.7.1.6). Catalysed by galactokinase: BOX37_23850.
- D-Tagatose 6-phosphate <=> D-Tagatose 1,6-bisphosphate. D-Tagatose 6-phosphate + ATP <=> D-Tagatose 1,6-bisphosphate + ADP (R03236, EC 2.7.1.11). Catalysed by ATP-dependent phosphofructokinase / diphosphate-dependent phosphofructokinase: BOX37_22245.
- alpha-D-Glucose <=> alpha-D-Glucose 6-phosphate. ATP + alpha-D-Glucose <=> ADP + alpha-D-Glucose 6-phosphate (R01786, EC 2.7.1.2). Catalysed by glucokinase: BOX37_26490; glucokinase: BOX37_08845, BOX37_29730.
- Sucrose => D-Glucose + D-Fructose. Sucrose + H2O <=> D-Fructose + D-Glucose (R00801, EC 3.2.1.20). Catalysed by alpha-glucosidase: BOX37_06435.
- D-Glucose 1-phosphate <=> UDP-glucose. UTP + D-Glucose 1-phosphate <=> Diphosphate + UDP-glucose (R00289, EC 2.7.7.9). Catalysed by UTP--glucose-1-phosphate uridylyltransferase: BOX37_09135, BOX37_28440.
- D-Glucose 1-phosphate <=> alpha-D-Glucose 6-phosphate (R00959, EC 5.4.2.2). Catalysed by phosphoglucomutase: BOX37_23495.

Name of this pathway: Galactose metabolism - Nocardia mangyaensis
KEGG pathway nsl00052
Class: Metabolism > Carbohydrate metabolism

[Modules complete in this genome]
- UDP-Galf biosynthesis, UDP-Glc => UDP-Galf (M01004)
